Pantothenate/CoA biosynthesis in Frigoriglobus tundricola PL17

Genome GCF_013128195.2 (Planctomycetota); 8 of 13 orthologous groups present.

- PanB, Ketopantoate hydroxymethyltransferase (COG0413; EC 2.1.2.11): FTUN_RS22575 (WP_171472828.1, 268 aa)
  (6R)-5,10-methylene-5,6,7,8-tetrahydrofolate + 3-methyl-2-oxobutanoate + H2O = 2-dehydropantoate + (6S)-5,6,7,8-tetrahydrofolate
- PanE, Ketopantoate reductase (COG1893; EC 1.1.1.169): FTUN_RS26505 (WP_171473528.1, 384 aa)
  (R)-pantoate + NADP(+) = 2-dehydropantoate + NADPH + H(+)
- PanD, Aspartate 1-decarboxylase (COG0853; EC 4.1.1.11): FTUN_RS19400 (WP_227254963.1, 111 aa)
  L-aspartate + H(+) = beta-alanine + CO2
- GadA, Aspartate 1-decarboxylase (COG0076; EC 4.1.1.11): FTUN_RS12080 (WP_171471012.1, 458 aa), FTUN_RS38685 (WP_171475631.1, 472 aa)
  L-aspartate + H(+) = beta-alanine + CO2
- PanC, Pantothenate synthetase (pantoate--beta-alanine ligase, AMP-forming) (COG0414; EC 6.3.2.1): FTUN_RS36285 (WP_171475199.1, 283 aa)
  (R)-pantoate + beta-alanine + ATP = (R)-pantothenate + AMP + diphosphate + H(+)
- CoaBC, Phosphopantothenoylcysteine synthetase (COG0452; EC 4.1.1.36;EC 6.3.2.5): FTUN_RS03960 (WP_171469587.1, 250 aa), FTUN_RS03970 (WP_227254750.1, 162 aa)
  N-[(R)-4-phosphopantothenoyl]-L-cysteine + H(+) = (R)-4'-phosphopantetheine + CO2; (R)-4'-phosphopantothenate + L-cysteine + CTP = N-[(R)-4-phosphopantothenoyl]-L-cysteine + CMP + diphosphate + H(+)
- CoaD, Phosphopantetheine adenylyltransferase (COG0669; EC 2.7.7.3): FTUN_RS33110 (WP_171474663.1, 166 aa)
  (R)-4'-phosphopantetheine + ATP + H(+) = 3'-dephospho-CoA + diphosphate
- CoaE, Dephospho-CoA kinase (COG0237; EC 2.7.1.24): FTUN_RS07315 (WP_171470183.1, 218 aa)
  3'-dephospho-CoA + ATP = ADP + CoA + H(+)
Not found in this genome: aPPS (COG1701), CoaA (COG1072), PanK (COG5146), PoK (COG1829), CAB4 (COG1019)
